MapMan bin: Vesicle trafficking > Golgi-ER retrograde trafficking > vesicle tethering > COG tethering complex > component COG1
Species: Solanum tuberosum
Database: MapMan bin assignment (PLAZA 5.0)
Identifier: 22.2.3.1.1
Parent bin: Vesicle trafficking > Golgi-ER retrograde trafficking > vesicle tethering > COG tethering complex

Genes assigned to this bin (1):
- LOC102589293 (conserved oligomeric Golgi complex subunit 1)
